ADP-L-glycero-beta-D-manno-heptose biosynthesis in Salinisphaera japonica YTM-1

Class: Nucleotide-sugar biosynthesis. Proteins placed by automatic annotation (unreviewed entries).

Sub-pathway: ADP-L-glycero-beta-D-manno-heptose from D-glycero-beta-D-manno-heptose 7-phosphate
Step 1 of 4: D-glycero-beta-D-manno-heptose-7-phosphate kinase (EC 2.7.1.167); D-glycero-beta-D-manno-heptose 1-phosphate adenylyltransferase (EC 2.7.7.70). Genes: hldE (SAJA_12760, A0A423PJ56)
  D-glycero-beta-D-manno-heptose 7-phosphate + ATP = D-glycero-beta-D-manno-heptose 1,7-bisphosphate + ADP + H(+) [RHEA:27473]
  D-glycero-beta-D-manno-heptose 1-phosphate + ATP + H(+) = ADP-D-glycero-beta-D-manno-heptose + diphosphate [RHEA:27465]
Step 4 of 4: ADP-glyceromanno-heptose 6-epimerase (EC 5.1.3.20). Genes: rfaD (SAJA_12840, A0A423PJ68)
  ADP-D-glycero-beta-D-manno-heptose = ADP-L-glycero-beta-D-manno-heptose [RHEA:17577]
